Gut microbiome atlas model msp_0723: Fatty Acid Degradation
Organism: unclassified Clostridiales 5 (metagenomic species pangenome msp_0723)
3 reactions.
The model file names no subsystems; reactions are grouped by the subsystem or pathway that their identifiers have in BiGG, VMH, KEGG or MetaCyc, so a group may be only a fragment of its pathway.

reaction | equation | compartment | EC | gene rule | PMID
(S)-3-Hydroxybutanoyl-CoA:NAD+ oxidoreductase | NADH + H+ + Acetoacetyl-CoA → NAD + (S)-3-Hydroxybutyryl-CoA | cytosol | 1.1.1.35, 1.1.1.211 | - | -
(S)-3-Hydroxybutanoyl-CoA hydro-lyase | (S)-3-Hydroxybutyryl-CoA ⇌ H2O + Crotonyl-CoA | cytosol | 4.2.1.17 | - | -
Rubredoxin:NAD+ oxidoreductase | NAD + Reduced rubredoxin ⇌ NADH + H+ + Oxidized rubredoxin | cytosol | 1.18.1.1, 1.18.1.4 | - | -